Glycogen biosynthesis in Oceanodroma tethys

Class: Glycan biosynthesis. Proteins placed by automatic annotation (unreviewed entries).

Member: glycogen(starch) synthase (EC 2.4.1.11). Genes: Gys2 (HYDTET_R02353, A0A7K9MG33)
  [(1->4)-alpha-D-glucosyl](n) + UDP-alpha-D-glucose = [(1->4)-alpha-D-glucosyl](n+1) + UDP + H(+) [RHEA:18549]
Member: UTP--glucose-1-phosphate uridylyltransferase (EC 2.7.7.9). Genes: Ugp2 (HYDTET_R07426, A0A7K9MJA9)
  alpha-D-glucose 1-phosphate + UTP + H(+) = UDP-alpha-D-glucose + diphosphate [RHEA:19889]
